Galactose metabolism - Liquorilactobacillus nagelii
KEGG pathway lng00052
Organism: Liquorilactobacillus nagelii (Prokaryotes > Bacteria > Bacilli > Liquorilactobacillus)
Genes are placed on KEGG's reference pathway by orthology. The organism may not use every step.
Class: Metabolism > Carbohydrate metabolism

Galactose degradation, Leloir pathway, galactose => alpha-D-glucose-1P (module M00632, complete in this genome)
1) D-Galactose <=> alpha-D-Galactose (R10619, EC 5.1.3.3). Catalysed by aldose 1-epimerase: BSQ50_09250, BSQ50_09290.
2) alpha-D-Galactose => alpha-D-Galactose 1-phosphate. ATP + alpha-D-Galactose <=> ADP + alpha-D-Galactose 1-phosphate (R01092, EC 2.7.1.6). Catalysed by galactokinase: BSQ50_09260.
3) alpha-D-Galactose 1-phosphate + UDP-glucose <=> UDP-alpha-D-galactose + D-Glucose 1-phosphate. UDP-glucose + alpha-D-Galactose 1-phosphate <=> D-Glucose 1-phosphate + UDP-alpha-D-galactose (R00955, EC 2.7.7.12). Catalysed by UDPglucose--hexose-1-phosphate uridylyltransferase: BSQ50_09255.
4) UDP-alpha-D-galactose <=> UDP-glucose. UDP-glucose <=> UDP-alpha-D-galactose (R00291, EC 5.1.3.2). Catalysed by UDP-glucose 4-epimerase: BSQ50_09245.

Further reactions
- UDP-alpha-D-galactose <=> UDP-alpha-D-galactofuranose (R00505, EC 5.4.99.9). Catalysed by UDP-galactopyranose mutase: BSQ50_00355.
- D-Tagatose 6-phosphate <=> D-Tagatose 1,6-bisphosphate. D-Tagatose 6-phosphate + ATP <=> D-Tagatose 1,6-bisphosphate + ADP (R03236, EC 2.7.1.11, 2.7.1.144). Catalysed by 6-phosphofructokinase 1: BSQ50_06330; tagatose 6-phosphate kinase: BSQ50_09185.
- D-Tagatose 1,6-bisphosphate <=> Glycerone phosphate + D-Glyceraldehyde 3-phosphate (R01069, EC 4.1.2.40). Catalysed by tagatose 1,6-diphosphate aldolase: BSQ50_09200.
- D-Tagatose 6-phosphate <=> D-Tagatose 1,6-bisphosphate. CTP + D-Tagatose 6-phosphate <=> CDP + D-Tagatose 1,6-bisphosphate (R03237, EC 2.7.1.11). Catalysed by 6-phosphofructokinase 1: BSQ50_06330.
- D-Tagatose 6-phosphate <=> D-Tagatose 1,6-bisphosphate. UTP + D-Tagatose 6-phosphate <=> UDP + D-Tagatose 1,6-bisphosphate (R03238, EC 2.7.1.11). Catalysed by 6-phosphofructokinase 1: BSQ50_06330.
- D-Tagatose 6-phosphate <=> D-Tagatose 1,6-bisphosphate. ITP + D-Tagatose 6-phosphate <=> IDP + D-Tagatose 1,6-bisphosphate (R03239, EC 2.7.1.11). Catalysed by 6-phosphofructokinase 1: BSQ50_06330.
- Galactitol => Galactitol 1-phosphate. Galactitol + Protein N(pi)-phospho-L-histidine <=> Galactitol 1-phosphate + Protein histidine (R05570, EC 2.7.1.200). Catalysed by galactitol PTS system EIIA component: BSQ50_09665; galactitol PTS system EIIB component: BSQ50_09660; galactitol PTS system EIIC component: BSQ50_09655.
- D-Galactose <=> D-Tagatose (R13545, EC 5.3.1.4). Catalysed by L-arabinose isomerase: BSQ50_09295.
- alpha-D-Glucose <=> alpha-D-Glucose 6-phosphate. ATP + alpha-D-Glucose <=> ADP + alpha-D-Glucose 6-phosphate (R01786, EC 2.7.1.2). Catalysed by glucokinase: BSQ50_07330.
- D-Galactose 6-phosphate <=> D-Tagatose 6-phosphate (R03240, EC 5.3.1.26). Catalysed by galactose-6-phosphate isomerase: BSQ50_09205, BSQ50_09210.
- Galactan => D-Galactose. Galactan + H2O <=> D-Galactose + Galactan (R01105, EC 3.2.1.23). Catalysed by beta-galactosidase: BSQ50_09270.
- Sucrose => D-Glucose + D-Fructose. Sucrose + H2O <=> D-Fructose + D-Glucose (R00801, EC 3.2.1.10, 3.2.1.20, 3.2.1.26). Catalysed by oligo-1,6-glucosidase: BSQ50_08825, BSQ50_10560; alpha-glucosidase: BSQ50_08985; beta-fructofuranosidase: BSQ50_03380, BSQ50_04800, BSQ50_05085.
- Raffinose => Melibiose. Raffinose + H2O <=> Melibiose + D-Fructose (R02410, EC 3.2.1.26). Catalysed by beta-fructofuranosidase: BSQ50_03380, BSQ50_04800, BSQ50_05085.
- Stachyose => D-Gal alpha 1->6D-Gal alpha 1->6D-Glucose. Stachyose + H2O <=> D-Gal alpha 1->6D-Gal alpha 1->6D-Glucose + D-Fructose (R03635, EC 3.2.1.26). Catalysed by beta-fructofuranosidase: BSQ50_03380, BSQ50_04800, BSQ50_05085.
- D-Glucose 1-phosphate <=> UDP-glucose. UTP + D-Glucose 1-phosphate <=> Diphosphate + UDP-glucose (R00289, EC 2.7.7.9). Catalysed by UTP--glucose-1-phosphate uridylyltransferase: BSQ50_08075.
- D-Glucose 1-phosphate <=> alpha-D-Glucose 6-phosphate (R00959, EC 5.4.2.2). Catalysed by phosphoglucomutase: BSQ50_02555.
- N-Acetyl-D-galactosamine => N-Acetyl-D-galactosamine 6-phosphate. N-Acetyl-D-galactosamine + Protein N(pi)-phospho-L-histidine <=> N-Acetyl-D-galactosamine 6-phosphate + Protein histidine (R08366, EC 2.7.1.-). Catalysed by N-acetylgalactosamine PTS system EIIA component: BSQ50_05045, BSQ50_10005.
- D-Galactosamine => D-Galactosamine 6-phosphate. D-Galactosamine + Protein N(pi)-phospho-L-histidine <=> D-Galactosamine 6-phosphate + Protein histidine (R08367, EC 2.7.1.-). Catalysed by N-acetylgalactosamine PTS system EIIA component: BSQ50_05045, BSQ50_10005; galactosamine PTS system EIIB component: BSQ50_05030; galactosamine PTS system EIIC component: BSQ50_05035; galactosamine PTS system EIID component: BSQ50_05040.

Modules complete in this genome
- Galactose degradation, Leloir pathway, galactose => alpha-D-glucose-1P (M00632)
- UDP-Gal biosynthesis, Gal => UDP-Gal (M00554)
- UDP-Galf biosynthesis, UDP-Glc => UDP-Galf (M01004)
